A KEGG organism pathway
Organism: Lysobacter arenosi (Prokaryotes > Bacteria > other Gammaproteobacteria > Lysobacter)
Derived from the reference map by orthology, which does not show that the pathway is active here.
Only part of this genome's gene assignments is listed here.

Reaction sequence 1
1) Octanoyl-[acp] => [Lipoyl-carrier protein E2]-N6-octanoyl-L-lysine. Octanoyl-[acp] + Lipoyl-carrier protein E2 <=> [Lipoyl-carrier protein E2]-N6-octanoyl-L-lysine + Acyl-carrier protein (R12427, EC 2.3.1.181). Catalysed by lipoyl(octanoyl) transferase: lipB (HIV01_011740).
2) [Lipoyl-carrier protein E2]-N6-octanoyl-L-lysine => Enzyme N6-(dihydrolipoyl)lysine. [Lipoyl-carrier protein E2]-N6-octanoyl-L-lysine + [Fe-S] cluster scaffold protein carrying a [4Fe-4S]2+ cluster + 2 S-Adenosyl-L-methionine + 2 Reduced [2Fe-2S] ferredoxin + 8 H+ <=> Enzyme N6-(dihydrolipoyl)lysine + [Fe-S] cluster scaffold protein + 2 Hydrogen sulfide + 4 Fe2+ + 2 L-Methionine + 2 5'-Deoxyadenosine + 2 Oxidized [2Fe-2S] ferredoxin (R12423, EC 2.8.1.8). Catalysed by lipoyl synthase: lipA (HIV01_011735).
3) From the substrate of step 1: Octanoyl-[acp] => [Glycine cleavage system H]-N6-octanoyl-L-lysine. Octanoyl-[acp] + Glycine cleavage system H <=> [Glycine cleavage system H]-N6-octanoyl-L-lysine + Acyl-carrier protein (R12428, EC 2.3.1.181). Catalysed by lipoyl(octanoyl) transferase: lipB.
4) [Glycine cleavage system H]-N6-octanoyl-L-lysine => Dihydrolipoylprotein. [Glycine cleavage system H]-N6-octanoyl-L-lysine + [Fe-S] cluster scaffold protein carrying a [4Fe-4S]2+ cluster + 2 S-Adenosyl-L-methionine + 2 Reduced [2Fe-2S] ferredoxin + 8 H+ <=> Dihydrolipoylprotein + [Fe-S] cluster scaffold protein + 2 Hydrogen sulfide + 4 Fe2+ + 2 L-Methionine + 2 5'-Deoxyadenosine + 2 Oxidized [2Fe-2S] ferredoxin (R12424, EC 2.8.1.8). Catalysed by lipoyl synthase: lipA.

Reaction sequence 2 (genes listed for only part of it)
1) Glycine + Lipoylprotein <=> [Protein]-S8-aminomethyldihydrolipoyllysine + CO2 (R03425, EC 1.4.4.2). Catalysed by glycine cleavage system P protein (glycine dehydrogenase): gcvP (HIV01_007800).
2) [Protein]-S8-aminomethyldihydrolipoyllysine + Tetrahydrofolate <=> Dihydrolipoylprotein + 5,10-Methylenetetrahydrofolate + Ammonia (R04125, EC 2.1.2.10). Catalysed by glycine cleavage system T protein (aminomethyltransferase): HIV01_016435, gcvT (HIV01_017750).
3) Dihydrolipoylprotein <=> Lipoylprotein. Reaction R03815.
4) From the substrate of step 2: Glycine + Tetrahydrofolate => Ammonia + 5,10-Methylenetetrahydrofolate. Glycine + Tetrahydrofolate + NAD+ <=> 5,10-Methylenetetrahydrofolate + Ammonia + CO2 + NADH + H+ (R01221, EC 1.4.1.27). Catalysed by glycine cleavage system P protein (glycine dehydrogenase): gcvP; glycine cleavage system T protein (aminomethyltransferase): HIV01_016435, gcvT; glycine cleavage system H protein: gcvH (HIV01_017760).

Further reactions
  Pyruvate + Thiamin diphosphate => 2-(alpha-Hydroxyethyl)thiamine diphosphate. Pyruvate + Thiamin diphosphate <=> 2-(alpha-Hydroxyethyl)thiamine diphosphate + CO2 (R00014, EC 1.2.4.1). Catalysed by pyruvate dehydrogenase E1 component: aceE (HIV01_004735), aceE (HIV01_015700).
  2-(alpha-Hydroxyethyl)thiamine diphosphate + Enzyme N6-(lipoyl)lysine <=> [Dihydrolipoyllysine-residue acetyltransferase] S-acetyldihydrolipoyllysine + Thiamin diphosphate (R03270, EC 1.2.4.1). Catalysed by pyruvate dehydrogenase E1 component: aceE.
  [Dihydrolipoyllysine-residue acetyltransferase] S-acetyldihydrolipoyllysine => Acetyl-CoA + Enzyme N6-(dihydrolipoyl)lysine. Acetyl-CoA + Enzyme N6-(dihydrolipoyl)lysine <=> CoA + [Dihydrolipoyllysine-residue acetyltransferase] S-acetyldihydrolipoyllysine (R02569, EC 2.3.1.12). Catalysed by pyruvate dehydrogenase E2 component (dihydrolipoyllysine-residue acetyltransferase): HIV01_016050.
  Links Enzyme N6-(dihydrolipoyl)lysine + 2-Methylpropanoyl-CoA and [Dihydrolipoyllysine-residue (2-methylpropanoyl)transferase] S-(2-methylpropanoyl)dihydrolipoyllysine. 2-Methylpropanoyl-CoA + Enzyme N6-(dihydrolipoyl)lysine <=> CoA + [Dihydrolipoyllysine-residue (2-methylpropanoyl)transferase] S-(2-methylpropanoyl)dihydrolipoyllysine (R02662, EC 2.3.1.168). Catalysed by 2-oxoisovalerate dehydrogenase E2 component (dihydrolipoyl transacylase): HIV01_010675.
  Links Enzyme N6-(dihydrolipoyl)lysine + (S)-2-Methylbutanoyl-CoA and [Dihydrolipoyllysine-residue (2-methylpropanoyl)transferase] S-(2-methylbutanoyl)dihydrolipoyllysine. (S)-2-Methylbutanoyl-CoA + Enzyme N6-(dihydrolipoyl)lysine <=> CoA + [Dihydrolipoyllysine-residue (2-methylpropanoyl)transferase] S-(2-methylbutanoyl)dihydrolipoyllysine (R03174, EC 2.3.1.168). Catalysed by 2-oxoisovalerate dehydrogenase E2 component (dihydrolipoyl transacylase): HIV01_010675.
  Links Enzyme N6-(dihydrolipoyl)lysine + 3-Methylbutanoyl-CoA and [Dihydrolipoyllysine-residue (2-methylpropanoyl)transferase] S-(3-methylbutanoyl)dihydrolipoyllysine. 3-Methylbutanoyl-CoA + Enzyme N6-(dihydrolipoyl)lysine <=> CoA + [Dihydrolipoyllysine-residue (2-methylpropanoyl)transferase] S-(3-methylbutanoyl)dihydrolipoyllysine (R04097, EC 2.3.1.168). Catalysed by 2-oxoisovalerate dehydrogenase E2 component (dihydrolipoyl transacylase): HIV01_010675.
  2-Oxoglutarate + Thiamin diphosphate => 3-Carboxy-1-hydroxypropyl-ThPP. 2-Oxoglutarate + Thiamin diphosphate <=> 3-Carboxy-1-hydroxypropyl-ThPP + CO2 (R00621, EC 1.2.4.2). Catalysed by 2-oxoglutarate dehydrogenase E1 component: HIV01_003845.
  3-Carboxy-1-hydroxypropyl-ThPP + Enzyme N6-(lipoyl)lysine <=> [Dihydrolipoyllysine-residue succinyltransferase] S-succinyldihydrolipoyllysine + Thiamin diphosphate (R03316, EC 1.2.4.2). Catalysed by 2-oxoglutarate dehydrogenase E1 component: HIV01_003845.
  Links Thiamin diphosphate + 3-Methyl-2-oxobutanoic acid and 2-Methyl-1-hydroxypropyl-ThPP. 3-Methyl-2-oxobutanoic acid + Thiamin diphosphate <=> 2-Methyl-1-hydroxypropyl-ThPP + CO2 (R07599, EC 1.2.4.4). Catalysed by 2-oxoisovalerate dehydrogenase E1 component subunit alpha: pdhA (HIV01_010655); 2-oxoisovalerate dehydrogenase E1 component subunit beta: HIV01_010660; 2-oxoisovalerate dehydrogenase E1 component: HIV01_006185.
  Links 2-Methyl-1-hydroxypropyl-ThPP + Enzyme N6-(lipoyl)lysine and Thiamin diphosphate + [Dihydrolipoyllysine-residue (2-methylpropanoyl)transferase] S-(2-methylpropanoyl)dihydrolipoyllysine. 2-Methyl-1-hydroxypropyl-ThPP + Enzyme N6-(lipoyl)lysine <=> [Dihydrolipoyllysine-residue (2-methylpropanoyl)transferase] S-(2-methylpropanoyl)dihydrolipoyllysine + Thiamin diphosphate (R07600, EC 1.2.4.4). Catalysed by 2-oxoisovalerate dehydrogenase E1 component subunit alpha: pdhA; 2-oxoisovalerate dehydrogenase E1 component subunit beta: HIV01_010660; 2-oxoisovalerate dehydrogenase E1 component: HIV01_006185.
  Links Thiamin diphosphate + 4-Methyl-2-oxopentanoate and 3-Methyl-1-hydroxybutyl-ThPP. 4-Methyl-2-oxopentanoate + Thiamin diphosphate <=> 3-Methyl-1-hydroxybutyl-ThPP + CO2 (R07601, EC 1.2.4.4). Catalysed by 2-oxoisovalerate dehydrogenase E1 component subunit alpha: pdhA; 2-oxoisovalerate dehydrogenase E1 component subunit beta: HIV01_010660; 2-oxoisovalerate dehydrogenase E1 component: HIV01_006185.
  Links 3-Methyl-1-hydroxybutyl-ThPP + Enzyme N6-(lipoyl)lysine and Thiamin diphosphate + [Dihydrolipoyllysine-residue (2-methylpropanoyl)transferase] S-(3-methylbutanoyl)dihydrolipoyllysine. 3-Methyl-1-hydroxybutyl-ThPP + Enzyme N6-(lipoyl)lysine <=> [Dihydrolipoyllysine-residue (2-methylpropanoyl)transferase] S-(3-methylbutanoyl)dihydrolipoyllysine + Thiamin diphosphate (R07602, EC 1.2.4.4). Catalysed by 2-oxoisovalerate dehydrogenase E1 component subunit alpha: pdhA; 2-oxoisovalerate dehydrogenase E1 component subunit beta: HIV01_010660; 2-oxoisovalerate dehydrogenase E1 component: HIV01_006185.
  Links Thiamin diphosphate + (S)-3-Methyl-2-oxopentanoic acid and 2-Methyl-1-hydroxybutyl-ThPP. (S)-3-Methyl-2-oxopentanoic acid + Thiamin diphosphate <=> 2-Methyl-1-hydroxybutyl-ThPP + CO2 (R07603, EC 1.2.4.4). Catalysed by 2-oxoisovalerate dehydrogenase E1 component subunit alpha: pdhA; 2-oxoisovalerate dehydrogenase E1 component subunit beta: HIV01_010660; 2-oxoisovalerate dehydrogenase E1 component: HIV01_006185.
  Links 2-Methyl-1-hydroxybutyl-ThPP + Enzyme N6-(lipoyl)lysine and Thiamin diphosphate + [Dihydrolipoyllysine-residue (2-methylpropanoyl)transferase] S-(2-methylbutanoyl)dihydrolipoyllysine. 2-Methyl-1-hydroxybutyl-ThPP + Enzyme N6-(lipoyl)lysine <=> [Dihydrolipoyllysine-residue (2-methylpropanoyl)transferase] S-(2-methylbutanoyl)dihydrolipoyllysine + Thiamin diphosphate (R07604, EC 1.2.4.4). Catalysed by 2-oxoisovalerate dehydrogenase E1 component subunit alpha: pdhA; 2-oxoisovalerate dehydrogenase E1 component subunit beta: HIV01_010660; 2-oxoisovalerate dehydrogenase E1 component: HIV01_006185.
  [Dihydrolipoyllysine-residue succinyltransferase] S-glutaryldihydrolipoyllysine => Enzyme N6-(dihydrolipoyl)lysine + Glutaryl-CoA. Glutaryl-CoA + Enzyme N6-(dihydrolipoyl)lysine <=> CoA + [Dihydrolipoyllysine-residue succinyltransferase] S-glutaryldihydrolipoyllysine (R02571, EC 2.3.1.61). Catalysed by 2-oxoglutarate dehydrogenase E2 component (dihydrolipoamide succinyltransferase): sucB (HIV01_003840).
  [Dihydrolipoyllysine-residue succinyltransferase] S-succinyldihydrolipoyllysine => Succinyl-CoA + Enzyme N6-(dihydrolipoyl)lysine. Succinyl-CoA + Enzyme N6-(dihydrolipoyl)lysine <=> CoA + [Dihydrolipoyllysine-residue succinyltransferase] S-succinyldihydrolipoyllysine (R02570, EC 2.3.1.61). Catalysed by 2-oxoglutarate dehydrogenase E2 component (dihydrolipoamide succinyltransferase): sucB.

Name of this pathway: Lipoic acid metabolism - Lysobacter arenosi
KEGG pathway lare00785
Class: Metabolism > Metabolism of cofactors and vitamins

Modules complete in this genome
  Lipoic acid biosynthesis, plants and bacteria, octanoyl-ACP => dihydrolipoyl-E2/H (M00881)
